Organism: Prosthecochloris marina. Proteins placed by automatic annotation (unreviewed entries).

Sub-pathway: (S)-dihydroorotate from bicarbonate
Step 1 of 3: carbamoyl-phosphate synthase (glutamine-hydrolyzing) (EC 6.3.5.5); glutaminase (EC 3.5.1.2). Genes: carA (CR164_03720, A0A317TAY3)
  hydrogencarbonate + L-glutamine + 2 ATP + H2O = carbamoyl phosphate + L-glutamate + 2 ADP + phosphate + 2 H(+) [RHEA:18633]
  L-glutamine + H2O = L-glutamate + NH4(+) [RHEA:15889]
Step 1 of 3: carbamoyl-phosphate synthase (glutamine-hydrolyzing) (EC 6.3.5.5); carbamoyl-phosphate synthase (ammonia) (EC 6.3.4.16). Genes: CR164_12215 (A0A317T326)
  hydrogencarbonate + L-glutamine + 2 ATP + H2O = carbamoyl phosphate + L-glutamate + 2 ADP + phosphate + 2 H(+) [RHEA:18633]
  hydrogencarbonate + NH4(+) + 2 ATP = carbamoyl phosphate + 2 ADP + phosphate + 2 H(+) [RHEA:18029]
Step 2 of 3: aspartate carbamoyltransferase (EC 2.1.3.2). Genes: pyrB (CR164_10370, A0A317T456)
  carbamoyl phosphate + L-aspartate = N-carbamoyl-L-aspartate + phosphate + H(+) [RHEA:20013]
Step 3 of 3: dihydroorotase (EC 3.5.2.3). Genes: pyrC (CR164_00325, A0A317T8M4)
  (S)-dihydroorotate + H2O = N-carbamoyl-L-aspartate + H(+) [RHEA:24296]

Sub-pathway: UMP from orotate
Step 1 of 2: orotate phosphoribosyltransferase (EC 2.4.2.10). Genes: pyrE (CR164_03960, A0A317T8B3)
  orotidine 5'-phosphate + diphosphate = orotate + 5-phospho-alpha-D-ribose 1-diphosphate [RHEA:10380]
Step 2 of 2: orotidine-5'-phosphate decarboxylase (EC 4.1.1.23). Genes: pyrF (CR164_11965, A0A317T3G2)
  orotidine 5'-phosphate + H(+) = UMP + CO2 [RHEA:11596]

Not placed at a step:
Member. Genes: pyrD (CR164_08950, A0A317T485)
  (S)-dihydroorotate + A = orotate + AH2 [RHEA:18073]
Other members. Genes: CR164_10790 (A0A317T3P0)

Pathway: UMP biosynthesis via de novo pathway (pyrimidine metabolism) in Prosthecochloris marina.
